Organism: Asparagus officinalis
Source: MapMan bin assignment (PLAZA 5.0)

Genes assigned to this bin (2):
- evm.TU.AsparagusV1_04.2938.V1.1
- evm.TU.AsparagusV1_10.891.V1.1

MapMan bin: Chromatin organisation > histone chaperone activities > HIRA histone chaperone complex > component UBN
Identifier: 12.2.3.2
Parent bin: Chromatin organisation > histone chaperone activities > HIRA histone chaperone complex
